Organism: Bailinhaonella thermotolerans. Proteins placed by automatic annotation (unreviewed entries).

Sub-pathway: UDP-N-acetyl-alpha-D-glucosamine from N-acetyl-alpha-D-glucosamine 1-phosphate
Step 1 of 1: UDP-N-acetylglucosamine diphosphorylase (EC 2.7.7.23); glucosamine-1-phosphate N-acetyltransferase (EC 2.3.1.157). Genes: glmU (D5H75_10700, A0A3A4B027)
  N-acetyl-alpha-D-glucosamine 1-phosphate + UTP + H(+) = UDP-N-acetyl-alpha-D-glucosamine + diphosphate [RHEA:13509]
  alpha-D-glucosamine 1-phosphate + acetyl-CoA = N-acetyl-alpha-D-glucosamine 1-phosphate + CoA + H(+) [RHEA:13725]

Pathway: UDP-N-acetyl-alpha-D-glucosamine biosynthesis (nucleotide-sugar biosynthesis) in Bailinhaonella thermotolerans.
